5-phospho-alpha-D-ribose 1-diphosphate biosynthesis in Rhodoglobus vestalii

Class: Metabolic intermediate biosynthesis. Proteins placed by automatic annotation (unreviewed entries).

Sub-pathway: 5-phospho-alpha-D-ribose 1-diphosphate from D-ribose 5-phosphate (route I)
Step 1 of 1: ribose-phosphate diphosphokinase (EC 2.7.6.1). Genes: prs (FB472_0842, A0A8H2PWL5)
  D-ribose 5-phosphate + ATP = 5-phospho-alpha-D-ribose 1-diphosphate + AMP + H(+) [RHEA:15609]
